Pathway: Glycerophospholipid metabolism - Methanosphaera stadtmanae
KEGG pathway mst00564
Organism: Methanosphaera stadtmanae (Prokaryotes > Archaea > Methanobacteriota > Methanosphaera)
Genes are placed on KEGG's reference pathway by orthology. The organism may not use every step.
Class: Metabolism > Lipid metabolism

Reactions
  Glycerone phosphate => sn-Glycerol 1-phosphate. sn-Glycerol 1-phosphate + NAD+ <=> Glycerone phosphate + NADH + H+ (R05679, EC 1.1.1.261). Catalysed by glycerol-1-phosphate dehydrogenase [NAD(P)+]: egsA (Msp_0997).
  sn-Glycerol 1-phosphate => 3-(O-Geranylgeranyl)-sn-glycerol 1-phosphate. Geranylgeranyl diphosphate + sn-Glycerol 1-phosphate <=> Diphosphate + 3-(O-Geranylgeranyl)-sn-glycerol 1-phosphate (R04158, EC 2.5.1.41). Catalysed by phosphoglycerol geranylgeranyltransferase: pcrB (Msp_1291).
  3-(O-Geranylgeranyl)-sn-glycerol 1-phosphate => 2,3-Bis-(O-geranylgeranyl)-sn-glycerol 1-phosphate. Geranylgeranyl diphosphate + 3-(O-Geranylgeranyl)-sn-glycerol 1-phosphate <=> Diphosphate + 2,3-Bis-(O-geranylgeranyl)-sn-glycerol 1-phosphate (R04520, EC 2.5.1.42). Catalysed by geranylgeranylglycerol-phosphate geranylgeranyltransferase: Msp_0634.
  2,3-Bis-(O-geranylgeranyl)-sn-glycerol 1-phosphate => CDP-2,3-bis-(O-geranylgeranyl)-sn-glycerol. CTP + 2,3-Bis-(O-geranylgeranyl)-sn-glycerol 1-phosphate <=> Diphosphate + CDP-2,3-bis-(O-geranylgeranyl)-sn-glycerol (R08966, EC 2.7.7.67). Catalysed by CDP-2,3-bis-(O-geranylgeranyl)-sn-glycerol synthase: Msp_0385.
  CDP-2,3-bis-(O-geranylgeranyl)-sn-glycerol => 2,3-Bis-(O-geranylgeranyl)-sn-glycero-1-phospho-L-serine. CDP-2,3-bis-(O-geranylgeranyl)-sn-glycerol + L-Serine <=> CMP + 2,3-Bis-(O-geranylgeranyl)-sn-glycero-1-phospho-L-serine (R10255, EC 2.7.8.38). Catalysed by archaetidylserine synthase: Msp_1394.
  2,3-Bis-(O-geranylgeranyl)-sn-glycerol 1-phosphate => 2,3-Bis-(O-phytanyl)-sn-glycerol 1-phosphate. 2,3-Bis-(O-phytanyl)-sn-glycerol 1-phosphate + 8 NAD+ <=> 2,3-Bis-(O-geranylgeranyl)-sn-glycerol 1-phosphate + 8 NADH + 8 H+ (R10325, EC 1.3.1.101). Catalysed by digeranylgeranylglycerophospholipid reductase: Msp_1062, Msp_1307, Msp_0874, Msp_1320, Msp_0758.
  2,3-Bis-(O-geranylgeranyl)-sn-glycerol 1-phosphate => 2,3-Bis-(O-phytanyl)-sn-glycerol 1-phosphate. 2,3-Bis-(O-phytanyl)-sn-glycerol 1-phosphate + 8 NADP+ <=> 2,3-Bis-(O-geranylgeranyl)-sn-glycerol 1-phosphate + 8 NADPH + 8 H+ (R10326, EC 1.3.1.101). Catalysed by digeranylgeranylglycerophospholipid reductase: Msp_1062, Msp_1307, Msp_0874, Msp_1320, Msp_0758.
  2,3-Bis-(O-geranylgeranyl)-sn-glycerol 1-phosphate => 2,3-Bis-(O-phytanyl)-sn-glycerol 1-phosphate. 2,3-Bis-(O-phytanyl)-sn-glycerol 1-phosphate + Acceptor <=> 2,3-Bis-(O-geranylgeranyl)-sn-glycerol 1-phosphate + Reduced acceptor (R10331, EC 1.3.7.11). Catalysed by digeranylgeranylglycerophospholipid reductase: Msp_1062, Msp_1307, Msp_0874, Msp_1320, Msp_0758.
  Glycerone phosphate => sn-Glycerol 1-phosphate. sn-Glycerol 1-phosphate + NADP+ <=> Glycerone phosphate + NADPH + H+ (R05680, EC 1.1.1.261). Catalysed by glycerol-1-phosphate dehydrogenase [NAD(P)+]: egsA.
  CDP-diacylglycerol => Phosphatidylglycerophosphate. CDP-diacylglycerol + sn-Glycerol 3-phosphate <=> CMP + Phosphatidylglycerophosphate (R01801, EC 2.7.8.5). Catalysed by CDP-diacylglycerol---glycerol-3-phosphate 3-phosphatidyltransferase: Msp_1513.

Compounds on the reference map, across all species
Acyl-CoA; L-Serine; Acetaldehyde; sn-Glycerol 3-phosphate; Glycerone phosphate; Choline; Phosphatidylcholine; Ethanolamine; CDP-diacylglycerol; CDP-choline; Phosphatidylglycerol; Ethanolamine phosphate; Phosphatidylethanolamine; Phosphatidate; CDP-glycerol; CDP-ethanolamine; Choline phosphate; sn-Glycerol 1-phosphate; 1,2-Diacyl-sn-glycerol; sn-Glycero-3-phosphocholine; 1-Acyl-sn-glycerol 3-phosphate; 1-Phosphatidyl-D-myo-inositol; N-Methylethanolamine phosphate; sn-Glycero-3-phosphoethanolamine; Phosphatidyl-N-methylethanolamine; Acetylcholine; Phosphatidylserine; Acylglycerone phosphate; 1-Acylglycerophosphoinositol; L-Serine-phosphoethanolamine; Phosphatidylglycerophosphate; 2-Acyl-sn-glycerol 3-phosphate; 1-Acyl-sn-glycero-3-phosphocholine; 2-Acyl-sn-glycero-3-phosphocholine; Phosphatidyl-N-dimethylethanolamine; 1-Acyl-sn-glycero-3-phosphoethanolamine; 3-(O-Geranylgeranyl)-sn-glycerol 1-phosphate; 2,3-Bis-(O-geranylgeranyl)-sn-glycerol 1-phosphate; 2-Acyl-sn-glycero-3-phosphoethanolamine; 2-Acyl-sn-glycero-3-phosphoserine; Aminoacyl-phosphatidylglycerol; Cardiolipin; Triethanolamine; Diethanolamine; Phosphodimethylethanolamine; CDP-2,3-bis-(O-geranylgeranyl)-sn-glycerol; 1-Acyl-sn-glycero-3-phosphoserine; 1-Acyl-sn-glycero-3-phosphoglycerol; Monolysocardiolipin; Diacylglycerylhomoserine; Diacylglyceryl-N,N,N-trimethylhomoserine; 2,3-Bis-(O-geranylgeranyl)-sn-glycero-1-phospho-L-serine; 2,3-Bis-(O-phytanyl)-sn-glycerol 1-phosphate; Heptaprenylglyceryl phosphate; Heptaprenylglycerol; Diacetylheptaprenylglycerol

Related pathways
  Glycolysis / Gluconeogenesis; Glycine, serine and threonine metabolism; Inositol phosphate metabolism; Pyruvate metabolism
